Pathways in cancer - Macaca mulatta (rhesus monkey) (links and references)
KEGG pathway mcc05200

## Related pathways
  PPAR signaling pathway; MAPK signaling pathway; Calcium signaling pathway; cAMP signaling pathway; Cytokine-cytokine receptor interaction; HIF-1 signaling pathway; Cell cycle; p53 signaling pathway; mTOR signaling pathway; PI3K-Akt signaling pathway; Apoptosis; Wnt signaling pathway; Notch signaling pathway; Hedgehog signaling pathway; TGF-beta signaling pathway; VEGF signaling pathway; Focal adhesion; ECM-receptor interaction; Adherens junction; JAK-STAT signaling pathway; Estrogen signaling pathway

## References
  Weinberg RA. The biology of cancer Garland Science, Taylor & Francis Group, LLC (2007)
  Hanahan D and Weinberg RA. The hallmarks of cancer. Cell 100:57-70 (2000) doi:10.1016/S0092-8674(00)81683-9
  Grady WM. Genomic instability and colon cancer. Cancer Metastasis Rev 23:11-27 (2004) doi:10.1023/A:1025861527711
  Soreide K et al. Microsatellite instability in colorectal cancer. Br J Surg 93:395-406 (2006) doi:10.1002/bjs.5328
  Anwar S et al. Hereditary non-polyposis colorectal cancer: an updated review. Eur J Surg Oncol 26:635-45 (2000) doi:10.1053/ejso.2000.0974
  Takayama T et al. Colorectal cancer: genetics of development and metastasis. J Gastroenterol 41:185-92 (2006) doi:10.1007/s00535-006-1801-6
  Lynch HT and de la Chapelle A. Hereditary colorectal cancer. N Engl J Med 348:919-32 (2003) doi:10.1056/NEJMra012242
  Rajagopalan H et al. The significance of unstable chromosomes in colorectal cancer. Nat Rev Cancer 3:695-701 (2003) doi:10.1038/nrc1165
  Behrens J. Cadherins and catenins: role in signal transduction and tumor progression. Cancer Metastasis Rev 18:15-30 (1999) doi:10.1023/A:1006200102166
  Behrens J. The role of the Wnt signalling pathway in colorectal tumorigenesis. Biochem Soc Trans 33:672-5 (2005) doi:10.1042/BST0330672
  Behrens J and Lustig B. The Wnt connection to tumorigenesis. Int J Dev Biol 48:477-87 (2004) doi:10.1387/ijdb.041815jb
  Polakis P. The adenomatous polyposis coli (APC) tumor suppressor. Biochim Biophys Acta 1332:F127-47 (1997) PMID:9196022
  Janssen KP. Murine models of colorectal cancer: studying the role of oncogenic K-ras. Cell Mol Life Sci 60:495-506 (2003) doi:10.1007/s000180300041
  Adjei AA. Blocking oncogenic Ras signaling for cancer therapy. J Natl Cancer Inst 93:1062-74 (2001) doi:10.1093/jnci/93.14.1062
  Arakawa H. Netrin-1 and its receptors in tumorigenesis. Nat Rev Cancer 4:978-87 (2004) doi:10.1038/nrc1504
  Mehlen P and Fearon ER. Role of the dependence receptor DCC in colorectal cancer pathogenesis. J Clin Oncol 22:3420-8 (2004) doi:10.1200/JCO.2004.02.019
  Peltomaki P. DNA mismatch repair and cancer. Mutat Res 488:77-85 (2001) doi:10.1016/S1383-5742(00)00058-2
  Li F et al. TGF-beta signaling in colon cancer cells. World J Surg 29:306-11 (2005) doi:10.1007/s00268-004-7813-6
  Roman C et al. TGF-beta and colorectal carcinogenesis.
  Watson AJ. An overview of apoptosis and the prevention of colorectal cancer. Crit Rev Oncol Hematol 57:107-21 (2006) doi:10.1016/j.critrevonc.2005.06.005
  Watson AJ. Apoptosis and colorectal cancer. Gut 53:1701-9 (2004) doi:10.1136/gut.2004.052704
  Houlston RS. What we could do now: molecular pathology of colorectal cancer. Mol Pathol 54:206-14 (2001) doi:10.1136/mp.54.4.206
  Von Hoff D et al. Pancreatic cancer Jones and Bartlett publishers (2005)
  Niitsu Y and Yokota J (ed). [Oncogenes and Tumor Suppressor Genes for Medical Oncologist] (In Japanese) Nankodo (1999)
  Bardeesy N and DePinho RA. Pancreatic cancer biology and genetics. Nat Rev Cancer 2:897-909 (2002) doi:10.1038/nrc949
  Bardeesy N et al. The genetics of pancreatic adenocarcinoma: a roadmap for a mouse model. Semin Cancer Biol 11:201-18 (2001) doi:10.1006/scbi.2000.0371
  Cowgill SM and Muscarella P. The genetics of pancreatic cancer. Am J Surg 186:279-86 (2003) doi:10.1016/S0002-9610(03)00226-5
  Hezel AF et al. Genetics and biology of pancreatic ductal adenocarcinoma. Genes Dev 20:1218-49 (2006) doi:10.1101/gad.1415606
  Shields JM et al. Understanding Ras: 'it ain't over 'til it's over'. Trends Cell Biol 10:147-54 (2000) doi:10.1016/S0962-8924(00)01740-2
  Holbro T et al. The ErbB receptors and their role in cancer progression. Exp Cell Res 284:99-110 (2003) doi:10.1016/S0014-4827(02)00099-X
  Marmor MD et al. Signal transduction and oncogenesis by ErbB/HER receptors. Int J Radiat Oncol Biol Phys 58:903-13 (2004) doi:10.1016/j.ijrobp.2003.06.002
  DeArmond D et al. Autocrine-mediated ErbB-2 kinase activation of STAT3 is required for growth factor independence of pancreatic cancer cell lines. Oncogene 22:7781-95 (2003) doi:10.1038/sj.onc.1206966
  Wei D et al. Stat3 activation regulates the expression of vascular endothelial growth factor and human pancreatic cancer angiogenesis and metastasis. Oncogene 22:319-29 (2003) doi:10.1038/sj.onc.1206122
  Toyonaga T et al. Blockade of constitutively activated Janus kinase/signal transducer and activator of transcription-3 pathway inhibits growth of human pancreatic cancer. Cancer Lett 201:107-16 (2003) doi:10.1016/S0304-3835(03)00482-8
  Schmid RM. Genetic basis of pancreatic cancer. Best Pract Res Clin Gastroenterol 16:421-33 (2002) doi:10.1053/bega.2002.0316
  Elliott RL and Blobe GC. Role of transforming growth factor Beta in human cancer. J Clin Oncol 23:2078-93 (2005) doi:10.1200/JCO.2005.02.047
  Rudkin TM and Foulkes WD. BRCA2: breaks, mistakes and failed separations. Trends Mol Med 11:145-8 (2005) doi:10.1016/j.molmed.2005.02.003
  Venkitaraman AR. Functions of BRCA1 and BRCA2 in the biological response to DNA damage. J Cell Sci 114:3591-8 (2001)
  Soni D et al. Genetics of glioblastoma multiforme: mitogenic signaling and cell cycle pathways converge. J Clin Neurosci 12:1-5 (2005) doi:10.1016/j.jocn.2004.04.001
  Zhu Y and Parada LF. The molecular and genetic basis of neurological tumours. Nat Rev Cancer 2:616-26 (2002) doi:10.1038/nrc866
  Holland EC. Gliomagenesis: genetic alterations and mouse models. Nat Rev Genet 2:120-9 (2001) doi:10.1038/35052535
  Bansal K et al. Molecular biology of human gliomas. Technol Cancer Res Treat 5:185-94 (2006) doi:10.1177/153303460600500302
  Tabuchi K (ed). [Gliomas: Research and therapy] (In Japanese) Springer-Verlag Tokyo (2006)
  Kapoor GS and O'Rourke DM. Mitogenic signaling cascades in glial tumors. Neurosurgery 52:1425-34; discussion 1434-5 (2003) doi:10.1227/01.NEU.0000065135.28143.39
  Hulleman E and Helin K. Molecular mechanisms in gliomagenesis. Adv Cancer Res 94:1-27 (2005) doi:10.1016/S0065-230X(05)94001-3
  Schlessinger J. Cell signaling by receptor tyrosine kinases. Cell 103:211-25 (2000) doi:10.1016/S0092-8674(00)00114-8
  Ng HK and Lam PY. The molecular genetics of central nervous system tumors. Pathology 30:196-202 (1998) PMID:9643506
  Knobbe CB et al. Pten signaling in gliomas. Neuro-oncol 4:196-211 (2002) doi:10.1093/neuonc/4.3.196
  Kondo T et al. Pathogenetic mechanisms in thyroid follicular-cell neoplasia. Nat Rev Cancer 6:292-306 (2006) doi:10.1038/nrc1836
  Chiloeches A and Marais R. Is BRAF the Achilles' Heel of thyroid cancer? Clin Cancer Res 12:1661-4 (2006) doi:10.1158/1078-0432.CCR-06-0051
  Reddi HV et al. The paired box-8/peroxisome proliferator-activated receptor-gamma oncogene in thyroid tumorigenesis. Endocrinology 148:932-5 (2007) doi:10.1210/en.2006-0926
  Santoro M et al. RET/PTC activation in papillary thyroid carcinoma: European Journal of Endocrinology Prize Lecture. Eur J Endocrinol 155:645-653 (2006) doi:10.1530/eje.1.02289
  Pierotti MA and Greco A. Oncogenic rearrangements of the NTRK1/NGF receptor. Cancer Lett 232:90-8 (2006) doi:10.1016/j.canlet.2005.07.043
  Sobrinho-Simoes M et al. Molecular pathology of well-differentiated thyroid carcinomas. Virchows Arch 447:787-93 (2005) doi:10.1007/s00428-005-0065-5
  Gimm O. Thyroid cancer. Cancer Lett 163:143-56 (2001) doi:10.1016/S0304-3835(00)00697-2
  Williams D. Cancer after nuclear fallout: lessons from the Chernobyl accident. Nat Rev Cancer 2:543-9 (2002) doi:10.1038/nrc845
  Steffen B et al. The molecular pathogenesis of acute myeloid leukemia. Crit Rev Oncol Hematol 56:195-221 (2005) doi:10.1016/j.critrevonc.2004.10.012
  Tenen DG. Disruption of differentiation in human cancer: AML shows the way. Nat Rev Cancer 3:89-101 (2003) doi:10.1038/nrc989
  Choudhary C et al. Signal transduction of oncogenic Flt3. Int J Hematol 82:93-9 (2005) doi:10.1532/IJH97.05090
  Stirewalt DL and Radich JP. The role of FLT3 in haematopoietic malignancies. Nat Rev Cancer 3:650-65 (2003) doi:10.1038/nrc1169
  Martelli AM et al. Phosphoinositide 3-kinase/Akt signaling pathway and its therapeutical implications for human acute myeloid leukemia. Leukemia 20:911-28 (2006) doi:10.1038/sj.leu.2404245
  Lennartsson J et al. Normal and oncogenic forms of the receptor tyrosine kinase kit. Stem Cells 23:16-43 (2005) doi:10.1634/stemcells.2004-0117
  Lorsbach RB and Downing JR. The role of the AML1 transcription factor in leukemogenesis. Int J Hematol 74:258-65 (2001) doi:10.1007/BF02982058
  Mizuki M et al. Suppression of myeloid transcription factors and induction of STAT response genes by AML-specific Flt3 mutations. Blood 101:3164-73 (2003) doi:10.1182/blood-2002-06-1677
  Mikesch JH et al. The emerging role of Wnt signaling in the pathogenesis of acute myeloid leukemia. Leukemia 21:1638-47 (2007) doi:10.1038/sj.leu.2404732
  Mueller BU et al. ATRA resolves the differentiation block in t(15;17) acute myeloid leukemia by restoring PU.1 expression. Blood 107:3330-8 (2006) doi:10.1182/blood-2005-07-3068
  Ren R. Mechanisms of BCR-ABL in the pathogenesis of chronic myelogenous leukaemia. Nat Rev Cancer 5:172-83 (2005) doi:10.1038/nrc1567
  Deininger MW et al. The molecular biology of chronic myeloid leukemia. Blood 96:3343-56 (2000)
  Calabretta B and Perrotti D. The biology of CML blast crisis. Blood 103:4010-22 (2004) doi:10.1182/blood-2003-12-4111
  Faderl S et al. The biology of chronic myeloid leukemia. N Engl J Med 341:164-72 (1999) doi:10.1056/NEJM199907153410306
  Mitani K. Molecular mechanisms of leukemogenesis by AML1/EVI-1. Oncogene 23:4263-9 (2004) doi:10.1038/sj.onc.1207777
  Dong M and Blobe GC. Role of transforming growth factor-beta in hematologic malignancies. Blood 107:4589-96 (2006) doi:10.1182/blood-2005-10-4169
  Kurokawa M et al. The t(3;21) fusion product, AML1/Evi-1, interacts with Smad3 and blocks transforming growth factor-beta-mediated growth inhibition of myeloid cells. Blood 92:4003-12 (1998) PMID:9834202
  Brusa G et al. p53 loss of function enhances genomic instability and accelerates clonal evolution of murine myeloid progenitors expressing the p(210)BCR-ABL tyrosine kinase. Haematologica 88:622-30 (2003)
  Baldwin AS. Control of oncogenesis and cancer therapy resistance by the transcription factor NF-kappaB. J Clin Invest 107:241-6 (2001) doi:10.1172/JCI11991
  Shin I et al. PKB/Akt mediates cell-cycle progression by phosphorylation of p27(Kip1) at threonine 157 and modulation of its cellular localization. Nat Med 8:1145-52 (2002) doi:10.1038/nm759
  Tilli CM et al. Molecular aetiology and pathogenesis of basal cell carcinoma. Br J Dermatol 152:1108-24 (2005) doi:10.1111/j.1365-2133.2005.06587.x
  Saldanha G et al. Basal cell carcinoma: a dermatopathological and molecular biological update. Br J Dermatol 148:195-202 (2003) doi:10.1046/j.1365-2133.2003.05151.x
  Daya-Grosjean L and Couve-Privat S. Sonic hedgehog signaling in basal cell carcinomas. Cancer Lett 225:181-92 (2005) doi:10.1016/j.canlet.2004.10.003
  Tsai KY and Tsao H. The genetics of skin cancer. Am J Med Genet C Semin Med Genet 131C:82-92 (2004) doi:10.1002/ajmg.c.30037
  Athar M et al. Hedgehog signalling in skin development and cancer. Exp Dermatol 15:667-77 (2006) doi:10.1111/j.1600-0625.2006.00473.x
  Rubin AI et al. Basal-cell carcinoma. N Engl J Med 353:2262-9 (2005) doi:10.1056/NEJMra044151
  Saldanha G. The Hedgehog signalling pathway and cancer.
  Saldanha G et al. Nuclear beta-catenin in basal cell carcinoma correlates with increased proliferation. Br J Dermatol 151:157-64 (2004) doi:10.1111/j.1365-2133.2004.06048.x
  Pasca di Magliano M and Hebrok M. Hedgehog signalling in cancer formation and maintenance. Nat Rev Cancer 3:903-11 (2003) doi:10.1038/nrc1229
  Reifenberger J et al. Somatic mutations in the PTCH, SMOH, SUFUH and TP53 genes in sporadic basal cell carcinomas. Br J Dermatol 152:43-51 (2005) doi:10.1111/j.1365-2133.2005.06353.x
  Cohen MM Jr. The hedgehog signaling network. Am J Med Genet A 123:5-28 (2003) doi:10.1002/ajmg.a.20495
  Yamazaki F et al. Immunohistochemical detection for nuclear beta-catenin in sporadic basal cell carcinoma. Br J Dermatol 145:771-7 (2001) doi:10.1046/j.1365-2133.2001.04468.x
  Erb P et al. Role of apoptosis in basal cell and squamous cell carcinoma formation. Immunol Lett 100:68-72 (2005) doi:10.1016/j.imlet.2005.06.008
  Toftgard R. Hedgehog signalling in cancer. Cell Mol Life Sci 57:1720-31 (2000) doi:10.1007/PL00000654
  Miller AJ and Mihm MC Jr. Melanoma. N Engl J Med 355:51-65 (2006) doi:10.1056/NEJMra052166
  Chin L. The genetics of malignant melanoma: lessons from mouse and man. Nat Rev Cancer 3:559-70 (2003) doi:10.1038/nrc1145
  Takata M and Saida T. Genetic alterations in melanocytic tumors. J Dermatol Sci 43:1-10 (2006) doi:10.1016/j.jdermsci.2006.05.002
  Chudnovsky Y et al. Melanoma genetics and the development of rational therapeutics. J Clin Invest 115:813-24 (2005) doi:10.1172/JCI24808
  Merlino G. Cancer biology: the weakest link? Nature 436:33-5 (2005) doi:10.1038/436033a
  Garraway LA et al. Integrative genomic analyses identify MITF as a lineage survival oncogene amplified in malignant melanoma. Nature 436:117-22 (2005) doi:10.1038/nature03664
  Levy C et al. MITF: master regulator of melanocyte development and melanoma oncogene. Trends Mol Med 12:406-14 (2006) doi:10.1016/j.molmed.2006.07.008
  Tsao H et al. Genetic interaction between NRAS and BRAF mutations and PTEN/MMAC1 inactivation in melanoma. J Invest Dermatol 122:337-41 (2004) doi:10.1046/j.0022-202X.2004.22243.x
  Gruss C and Herlyn M. Role of cadherins and matrixins in melanoma. Curr Opin Oncol 13:117-23 (2001) doi:10.1097/00001622-200103000-00006
  Thompson JF et al. Cutaneous melanoma. Lancet 365:687-701 (2005) doi:10.1016/S0140-6736(05)17951-3
  Omholt K et al. NRAS and BRAF mutations arise early during melanoma pathogenesis and are preserved throughout tumor progression. Clin Cancer Res 9:6483-8 (2003)
  Hussein MR. The TP53 tumor suppressor gene and melanoma tumorigenesis: is there a relationship? Tumour Biol 25:200-7 (2004) doi:10.1159/000081103
  Lazar-Molnar E et al. Autocrine and paracrine regulation by cytokines and growth factors in melanoma. Cytokine 12:547-54 (2000) doi:10.1006/cyto.1999.0614
  Cohen HT and McGovern FJ. Renal-cell carcinoma. N Engl J Med 353:2477-90 (2005) doi:10.1056/NEJMra043172
  Pavlovich CP and Schmidt LS. Searching for the hereditary causes of renal-cell carcinoma. Nat Rev Cancer 4:381-93 (2004) doi:10.1038/nrc1364
  Linehan WM et al. The genetic basis of cancer of the kidney. J Urol 170:2163-72 (2003) doi:10.1097/01.ju.0000096060.92397.ed
  Birchmeier C et al. Met, metastasis, motility and more. Nat Rev Mol Cell Biol 4:915-25 (2003) doi:10.1038/nrm1261
  Kim WY and Kaelin WG. Role of VHL gene mutation in human cancer. J Clin Oncol 22:4991-5004 (2004) doi:10.1200/JCO.2004.05.061
  Sudarshan S et al. HIF and fumarate hydratase in renal cancer. Br J Cancer 96:403-7 (2007) doi:10.1038/sj.bjc.6603547
  Sudarshan S et al. Mechanisms of disease: hereditary leiomyomatosis and renal cell cancer--a distinct form of hereditary kidney cancer. Nat Clin Pract Urol 4:104-10 (2007) doi:10.1038/ncpuro0711
  Bodmer D et al. Understanding familial and non-familial renal cell cancer. Hum Mol Genet 11:2489-98 (2002) doi:10.1093/hmg/11.20.2489
  Mitra AP et al. Molecular pathways in invasive bladder cancer: new insights into mechanisms, progression, and target identification. J Clin Oncol 24:5552-64 (2006) doi:10.1200/JCO.2006.08.2073
  Wolff EM et al. Mechanisms of Disease: genetic and epigenetic alterations that drive bladder cancer. Nat Clin Pract Urol 2:502-10 (2005) doi:10.1038/ncpuro0318
  Wu XR. Urothelial tumorigenesis: a tale of divergent pathways. Nat Rev Cancer 5:713-25 (2005) doi:10.1038/nrc1697
  Brown NS et al. Thymidine phosphorylase induces carcinoma cell oxidative stress and promotes secretion of angiogenic factors. Cancer Res 60:6298-302 (2000)
  Bellmunt J et al. Novel approaches with targeted therapies in bladder cancer. Therapy of bladder cancer by blockade of the epidermal growth factor receptor family. Crit Rev Oncol Hematol 46 Suppl:S85-104 (2003) doi:10.1016/S1040-8428(03)00067-2
  Sugano K and Kakizoe T. Genetic alterations in bladder cancer and their clinical applications in molecular tumor staging. Nat Clin Pract Urol 3:642-52 (2006) doi:10.1038/ncpuro0649
  Dunn KL et al. The Ras-MAPK signal transduction pathway, cancer and chromatin remodeling. Biochem Cell Biol 83:1-14 (2005) doi:10.1139/o04-121
  Williams SG and Stein JP. Molecular pathways in bladder cancer. Urol Res 32:373-85 (2004) doi:10.1007/s00240-003-0345-y
  Nelson WG et al. Prostate cancer. N Engl J Med 349:366-81 (2003) doi:10.1056/NEJMra021562
  Li L et al. The emerging role of the PI3-K-Akt pathway in prostate cancer progression. Prostate Cancer Prostatic Dis 8:108-18 (2005) doi:10.1038/sj.pcan.4500776
  Pienta KJ and Bradley D. Mechanisms underlying the development of androgen-independent prostate cancer. Clin Cancer Res 12:1665-71 (2006) doi:10.1158/1078-0432.CCR-06-0067
  Feldman BJ and Feldman D. The development of androgen-independent prostate cancer. Nat Rev Cancer 1:34-45 (2001) doi:10.1038/35094009
  Heinlein CA and Chang C. Androgen receptor in prostate cancer. Endocr Rev 25:276-308 (2004) doi:10.1210/er.2002-0032
  Koivisto P et al. Androgen receptor gene and hormonal therapy failure of prostate cancer. Am J Pathol 152:1-9 (1998) PMID:9422516
  Zhao XY et al. Glucocorticoids can promote androgen-independent growth of prostate cancer cells through a mutated androgen receptor. Nat Med 6:703-6 (2000) doi:10.1038/76287
  Macri E and Loda M. Role of p27 in prostate carcinogenesis. Cancer Metastasis Rev 17:337-44 (1998) doi:10.1023/A:1006133620914
  Steers WD. 5alpha-reductase activity in the prostate. Urology 58:17-24; discussion 24 (2001) doi:10.1016/S0090-4295(01)01299-7
  Lin D et al. Effects of human and rat glutathione S-transferases on the covalent DNA binding of the N-acetoxy derivatives of heterocyclic amine carcinogens in vitro: a possible mechanism of organ specificity in their carcinogenesis. Cancer Res 54:4920-6 (1994) PMID:8069858
  Grimes CA and Jope RS. The multifaceted roles of glycogen synthase kinase 3beta in cellular signaling. Prog Neurobiol 65:391-426 (2001) doi:10.1016/S0301-0082(01)00011-9
  Ryan AJ et al. Endometrial cancer. Cell Tissue Res 322:53-61 (2005) doi:10.1007/s00441-005-1109-5
  Lax SF. Molecular genetic pathways in various types of endometrial carcinoma: from a phenotypical to a molecular-based classification. Virchows Arch 444:213-23 (2004) doi:10.1007/s00428-003-0947-3
  Shiozawa T and Konishi I. Early endometrial carcinoma: clinicopathology, hormonal aspects, molecular genetics, diagnosis, and treatment. Int J Clin Oncol 11:13-21 (2006) doi:10.1007/s10147-005-0546-1
  Hecht JL and Mutter GL. Molecular and pathologic aspects of endometrial carcinogenesis. J Clin Oncol 24:4783-91 (2006) doi:10.1200/JCO.2006.06.7173
  Matias-Guiu X et al. Molecular pathology of endometrial hyperplasia and carcinoma. Hum Pathol 32:569-77 (2001) doi:10.1053/hupa.2001.25929
  Slomovitz BM et al. Her-2/neu overexpression and amplification in uterine papillary serous carcinoma. J Clin Oncol 22:3126-32 (2004) doi:10.1200/JCO.2004.11.154
  Saffari B et al. Amplification and overexpression of HER-2/neu (c-erbB2) in endometrial cancers: correlation with overall survival. Cancer Res 55:5693-8 (1995) PMID:7585656
  Kim D and Chung J. Akt: versatile mediator of cell survival and beyond. J Biochem Mol Biol 35:106-15 (2002) doi:10.5483/bmbrep.2002.35.1.106
  Sanchez-Cespedes M. Dissecting the genetic alterations involved in lung carcinogenesis. Lung Cancer 40:111-21 (2003) doi:10.1016/S0169-5002(03)00033-3
  Kaye FJ. Molecular biology of lung cancer. Lung Cancer 34 Suppl 2:S35-41 (2001) doi:10.1016/S0169-5002(01)00342-7
  Shivapurkar N et al. Apoptosis and lung cancer: a review. J Cell Biochem 88:885-98 (2003) doi:10.1002/jcb.10440
  Sartorius UA and Krammer PH. Upregulation of Bcl-2 is involved in the mediation of chemotherapy resistance in human small cell lung cancer cell lines. Int J Cancer 97:584-92 (2002) doi:10.1002/ijc.10096
  Adhikary S and Eilers M. Transcriptional regulation and transformation by Myc proteins. Nat Rev Mol Cell Biol 6:635-45 (2005) doi:10.1038/nrm1703
  Spruck C et al. A CDK-independent function of mammalian Cks1: targeting of SCF(Skp2) to the CDK inhibitor p27Kip1. Mol Cell 7:639-50 (2001) doi:10.1016/S1097-2765(01)00210-6
  Buttery RC et al. Small cell lung cancer: the importance of the extracellular matrix. Int J Biochem Cell Biol 36:1154-60 (2004) doi:10.1016/S1357-2725(03)00261-9
  Yamada KM and Araki M. Tumor suppressor PTEN: modulator of cell signaling, growth, migration and apoptosis. J Cell Sci 114:2375-82 (2001)
  Rintoul RC and Sethi T. The role of extracellular matrix in small-cell lung cancer. Lancet Oncol 2:437-42 (2001) doi:10.1016/S1470-2045(00)00421-6
  Ekedahl J et al. Expression of inhibitor of apoptosis proteins in small- and non-small-cell lung carcinoma cells. Exp Cell Res 279:277-90 (2002) doi:10.1006/excr.2002.5608
  Osada H and Takahashi T. Genetic alterations of multiple tumor suppressors and oncogenes in the carcinogenesis and progression of lung cancer. Oncogene 21:7421-34 (2002) doi:10.1038/sj.onc.1205802
  Yokota J et al. Genetic alterations responsible for metastatic phenotypes of lung cancer cells. Clin Exp Metastasis 20:189-93 (2003) doi:10.1023/a:1022978932215
  Aviel-Ronen S et al. K-ras mutations in non-small-cell lung carcinoma: a review. Clin Lung Cancer 8:30-8 (2006) doi:10.3816/CLC.2006.n.030
  Pfeifer GP and Dammann R. Methylation of the tumor suppressor gene RASSF1A in human tumors. Biochemistry (Mosc) 70:576-83 (2005) doi:10.1007/s10541-005-0151-y
  Altucci L and Gronemeyer H. The promise of retinoids to fight against cancer. Nat Rev Cancer 1:181-93 (2001) doi:10.1038/35106036
  Virmani AK et al. Promoter methylation and silencing of the retinoic acid receptor-beta gene in lung carcinomas. J Natl Cancer Inst 92:1303-7 (2000) doi:10.1093/jnci/92.16.1303
  Hirsch FR et al. Epidermal growth factor family of receptors in preneoplasia and lung cancer: perspectives for targeted therapies. Lung Cancer 41 Suppl 1:S29-42 (2003) doi:10.1016/S0169-5002(03)00137-5
  Panani AD and Roussos C. Cytogenetic and molecular aspects of lung cancer. Cancer Lett 239:1-9 (2006) doi:10.1016/j.canlet.2005.06.030
  Mitsuuchi Y and Testa JR. Cytogenetics and molecular genetics of lung cancer. Am J Med Genet 115:183-8 (2002) doi:10.1002/ajmg.10692
  Breuer RH et al. Molecular pathology of non-small-cell lung cancer. Respiration 72:313-30 (2005) doi:10.1159/000085376
  Piyathilake CJ et al. Differential expression of growth factors in squamous cell carcinoma and precancerous lesions of the lung. Clin Cancer Res 8:734-44 (2002)
  Awaya H et al. Gene amplification and protein expression of EGFR and HER2 by chromogenic in situ hybridisation and immunohistochemistry in atypical adenomatous hyperplasia and adenocarcinoma of the lung. J Clin Pathol 58:1076-80 (2005) doi:10.1136/jcp.2004.025585
  Lappano R and Maggiolini M. G protein-coupled receptors: novel targets for drug discovery in cancer. Nat Rev Drug Discov 10:47-60 (2011) doi:10.1038/nrd3320
  O'Hayre M et al. Novel insights into G protein and G protein-coupled receptor signaling in cancer. Curr Opin Cell Biol 27:126-35 (2014) doi:10.1016/j.ceb.2014.01.005
  Dorsam RT and Gutkind JS. G-protein-coupled receptors and cancer. Nat Rev Cancer 7:79-94 (2007) doi:10.1038/nrc2069
